EMBL GEMs Pelobacter carbinolicus DSM 2380: Butanoate metabolism
Organism: Pelobacter carbinolicus DSM 2380
6 reactions and 6 genes.
The model file names no subsystems; reactions are grouped by the subsystem or pathway that their identifiers have in BiGG, VMH, KEGG or MetaCyc, so a group may be only a fragment of its pathway.

reaction | equation | compartment | EC | gene rule | PMID
R R  butanediol dehydrogenase | NAD+ + R R 2 3 Butanediol ⇌ H+ + NADH + R Acetoin | cytosol | 1.1.1.4 | WP_011340005.1 | -
Acetoin dehydrogenase | NAD+ + R Acetoin → H+ + NADH + Diacetyl | cytosol | 1.1.1.303 | WP_011340623.1 | -
Acetoin dehydrogenase | NADP+ + R Acetoin → H+ + NADPH + Diacetyl | cytosol | - | WP_011340623.1 | -
Butyrate kinase | ATP + Butyrate (n-C4:0) → ADP + Butanoyl phosphate | cytosol | 2.7.2.7 | WP_011342636.1 | -
Phosphate butyryltransferase | Butanoyl-CoA + Phosphate ⇌ CoA + Butanoyl phosphate | cytosol | 2.3.1.19 | - | -
HCO3 equilibration reaction | CO2 + H2O ⇌ H+ + Bicarbonate | cytosol | 4.2.1.1 | WP_011341586.1 or WP_011341738.1 or WP_011342727.1 (can also be spontaneous) | -